EMBL GEMs Sorangium cellulosum So ce56 So ce 56: Membrane Metabolism
Organism: Sorangium cellulosum So ce56 So ce 56
13 reactions and 4 genes.
The model file names no subsystems; reactions are grouped by the subsystem or pathway that their identifiers have in BiGG, VMH, KEGG or MetaCyc, so a group may be only a fragment of its pathway.

1. FASm220
   3 H+ + (S)-Methylmalonyl-CoA + 2 NADPH + Arachidic acid → CO2 + CoA + H2O + 2 NADP+ + Methyl behenic acid  (cytosol)
   Genes: WP_080598892.1

2. FASm240
   3 H+ + (S)-Methylmalonyl-CoA + 2 NADPH + Methyl behenic acid → CO2 + CoA + H2O + 2 NADP+ + Dimethyl lignoceric acid  (cytosol)
   Genes: WP_080598892.1

3. FASm260
   3 H+ + (S)-Methylmalonyl-CoA + 2 NADPH + Dimethyl lignoceric acid → CO2 + CoA + H2O + 2 NADP+ + Tri-methyl hexacosanoate  (cytosol)
   Genes: WP_080598892.1

4. FASm280
   3 H+ + (S)-Methylmalonyl-CoA + 2 NADPH + Tri-methyl hexacosanoate → CO2 + CoA + H2O + 2 NADP+ + Tetra-methyl octacosanoate  (cytosol)
   Genes: WP_080598892.1

5. PDIMAS
   2 H+ + 2 Tetra-methyl octacosanoate + Phthiocerol A → 2 H2O + Phthiocerol dimycocerosate A (Mtb)  (cytosol)
   Genes: WP_012235162.1

6. GGLUCT2
   5 L Glutamyl L alanine → L-Alanine + 5-Oxoproline  (cytosol)

7. ARACHTA
   Acyl carrier protein + Arachidyl coenzyme A ⇌ CoA + Eicosanoyl-ACP (n-C20:0)  (cytosol)

8. PREPTHS
   14 H+ + 2 Malonyl-CoA + 2 (S)-Methylmalonyl-CoA + 10 NADPH + Eicosanoyl-ACP (n-C20:0) → 2 CO2 + 4 CoA + 5 H2O + 10 NADP+ + Phthiocerol precursor bound ACP  (cytosol)
   Genes: WP_012235823.1 and WP_012240870.1 and WP_080598892.1

9. PREPHACPH
   H2O + Phthiocerol precursor bound ACP → Acyl carrier protein + H+ + Phthiocerol precursor  (cytosol)

10. PREPTTA
   Acyl carrier protein + Phthiocerol precursor bound coenzyme A ⇌ CoA + Phthiocerol precursor bound ACP  (cytosol)

11. FACOALPREPH
   ATP + CoA + Phthiocerol precursor → AMP + Diphosphate + Phthiocerol precursor bound coenzyme A  (cytosol)
   Genes: WP_012235162.1

12. PHTHDLS
   H+ + Phthiocerol precursor → CO2 + Phthiodolone  (cytosol)

13. PHTHS
   S-Adenosyl-L-methionine + NADPH + Phthiodolone → S-Adenosyl-L-homocysteine + NADP+ + Phthiocerol A  (cytosol)

Genes: WP_012235162.1, WP_080598892.1, WP_012235823.1, WP_012240870.1